AMP biosynthesis via de novo pathway in Hesseltinella vesiculosa

Class: Purine metabolism. Proteins placed by automatic annotation (unreviewed entries).

Sub-pathway: AMP from IMP
Step 1 of 2: adenylosuccinate synthase (EC 6.3.4.4). Genes: DM01DRAFT_1315181 (A0A1X2GV50)
  IMP + L-aspartate + GTP = N(6)-(1,2-dicarboxyethyl)-AMP + GDP + phosphate + 2 H(+) [RHEA:15753]
Step 2 of 2: adenylosuccinate lyase (EC 4.3.2.2). Genes: DM01DRAFT_1338884 (A0A1X2G8Z2)
  N(6)-(1,2-dicarboxyethyl)-AMP = fumarate + AMP [RHEA:16853]
  (2S)-2-[5-amino-1-(5-phospho-beta-D-ribosyl)imidazole-4-carboxamido]succinate = 5-amino-1-(5-phospho-beta-D-ribosyl)imidazole-4-carboxamide + fumarate [RHEA:23920]
